Organism: Populus trichocarpa
Source: MapMan bin assignment (PLAZA 5.0)

Genes assigned to this bin (2):
- LOC7475554 (CDP-diacylglycerol--serine O-phosphatidyltransferase 1)
- LOC7482863 (CDP-diacylglycerol--serine O-phosphatidyltransferase 1)

MapMan bin: Lipid metabolism > glycerolipid biosynthesis > phosphatidylserine > base-exchange pathway > base-exchange-type phosphatidylserine synthase
Identifier: 5.2.6.1.1
Parent bin: Lipid metabolism > glycerolipid biosynthesis > phosphatidylserine > base-exchange pathway
